A KEGG organism pathway
Organism: Metabacillus sediminilitoris (Prokaryotes > Bacteria > Bacilli > Metabacillus)
Derived from the reference map by orthology, which does not show that the pathway is active here.

Interactions and regulation (reference wiring, genes placed by orthology):
- Key: -> activation, -| inhibition, => induced expression, =| repressed expression, --- binding, -+- dissociation, ..> indirect effect, -/- lost interaction, ... state change.
- GMB29_20175 [iscS]/GMB29_20335 [iscS]/GMB29_21040 [iscS] -> GMB29_09380 [TST]
- GMB29_20175 [iscS]/GMB29_20335 [iscS]/GMB29_21040 [iscS] -> GMB29_03675 [tusA]
- moaD -> GMB29_18505 [MOCS2B]
- GMB29_20175 [iscS]/GMB29_20335 [iscS]/GMB29_21040 [iscS] -> thiI
- thiI --- GMB29_05050 [thiF]
- thiS -> GMB29_05050 [thiF]

Genes:
- GMB29_20175: aminotransferase class V-fold PLP-dependent enzyme [K04487; EC 2.8.1.7]
- GMB29_20335: aminotransferase class V-fold PLP-dependent enzyme [K04487; EC 2.8.1.7]
- GMB29_21040: aminotransferase class V-fold PLP-dependent enzyme [K04487; EC 2.8.1.7]
- GMB29_09380: sulfurtransferase [K01011; EC 2.8.1.1, 2.8.1.2]
- GMB29_03675: hypothetical protein [K04085; EC 2.8.1.-]
- mnmA (GMB29_20170): tRNA 2-thiouridine(34) synthase MnmA [K00566; EC 2.8.1.13]
- GMB29_18505: molybdenum cofactor biosynthesis protein MoaE [K03635; EC 2.8.1.12]
- moaA (GMB29_13000): GTP 3',8-cyclase MoaA [K03639; EC 4.1.99.22]
- moaD (GMB29_18500): molybdopterin converting factor subunit 1 [K03636]
- moaC (GMB29_01390): cyclic pyranopterin monophosphate synthase MoaC [K03637; EC 4.6.1.17]
- GMB29_11160: molybdenum cofactor biosynthesis protein [K03638; EC 2.7.7.75]
- GMB29_20975: molybdenum cofactor biosynthesis protein [K03638; EC 2.7.7.75]
- thiI (GMB29_21035): tRNA 4-thiouridine(8) synthase ThiI [K03151; EC 2.8.1.4]
- thiS (GMB29_05040): sulfur carrier protein ThiS [K03154]
- GMB29_05050: thiamine biosynthesis protein MoeB [K03148; EC 2.7.7.73]

Name of this pathway: Sulfur relay system - Metabacillus sediminilitoris
KEGG pathway msem04122
Class: Genetic Information Processing > Folding, sorting and degradation
